One subsystem of Roseitalea-porphyridii (paromita98/RECONSTRUCTION-OF-GENOME-SCALE-METABOLIC-MODEL), a genome-scale metabolic model of Roseitalea porphyridii: 10 reactions and 9 genes.

1. ATP:L-aspartate 4-phosphotransferase, EC 2.7.2.4
   ATP + L-Aspartate <-> ADP + 4-Phospho-L-aspartate  (cytosol)
   Genes: NZ_CP036532_1_3218676_3219923

2. L-Aspartate-4-semialdehyde:NADP+ oxidoreductase (phosphorylating), EC 1.2.1.11
   Phosphate + NADP + L-Aspartate4-semialdehyde <-> H+ + NADPH + 4-Phospho-L-aspartate  (cytosol)
   Genes: NZ_CP036532_1_144510_145508

3. L-Aspartate-4-semialdehyde hydro-lyase (adding pyruvate and cyclizing), EC 4.3.3.7, 4.2.1.52
   Pyruvate + L-Aspartate4-semialdehyde -> H2O + H+ + (2S,4S)-4-Hydroxy-2,3,4,5-tetrahydrodipicolinate  (cytosol)
   Genes: NZ_CP036532_1_1274335_1275210

4. 2,3,4,5-Tetrahydrodipicolinate:NAD+ oxidoreductase, EC 1.17.1.8, 1.3.1.26
   H+ + NADH + (2S,4S)-4-Hydroxy-2,3,4,5-tetrahydrodipicolinate -> H2O + NAD + tetrahydrodipicolinate  (cytosol)
   Genes: NZ_CP036532_1_266784_265990

5. Succinyl-CoA:2,3,4,5-tetrahydropyridine-2,6-dicarboxylate N-succinyltransferase, EC 2.3.1.117
   H2O + Succinyl-CoA + tetrahydrodipicolinate -> CoA + N-Succinyl-L-2-amino-6-oxopimelate  (cytosol)
   Genes: NZ_CP036532_1_744692_743859

6. N-Succinyl-L-2,6-diaminoheptanedioate:2-oxoglutarate amino-transferase, EC 2.6.1.17
   2-Oxoglutarate + N-Succinyl-L-2,6-diaminopimelate <-> L-Glutamate + N-Succinyl-L-2-amino-6-oxopimelate  (cytosol)
   Genes: NZ_CP036532_1_404604_403465

7. 2,3,4,5-Tetrahydrodipicolinate:NADP+ oxidoreductase, EC 1.17.1.8, 1.3.1.26
   H+ + NADPH + (2S,4S)-4-Hydroxy-2,3,4,5-tetrahydrodipicolinate -> H2O + NADP + tetrahydrodipicolinate  (cytosol)
   Genes: NZ_CP036532_1_266784_265990

8. N-Succinyl-LL-2,6-diaminoheptanedioate amidohydrolase, EC 3.5.1.18
   H2O + N-Succinyl-L-2,6-diaminopimelate -> Succinate + LL-2,6-Diaminopimelate  (cytosol)
   Genes: NZ_CP036532_1_740810_739638

9. LL-2,6-Diaminoheptanedioate 2-epimerase, EC 5.1.1.7
   LL-2,6-Diaminopimelate <-> meso-2,6-Diaminopimelate  (cytosol)
   Genes: NZ_CP036532_1_48891_48067

10. meso-2,6-diaminoheptanedioate carboxy-lyase (L-lysine-forming), EC 4.1.1.20
   H+ + meso-2,6-Diaminopimelate -> CO2 + L-Lysine  (cytosol)
   Genes: NZ_CP036532_1_83345_84595

Genes: NZ_CP036532_1_83345_84595, NZ_CP036532_1_3218676_3219923, NZ_CP036532_1_144510_145508, NZ_CP036532_1_1274335_1275210, NZ_CP036532_1_740810_739638, NZ_CP036532_1_48891_48067, NZ_CP036532_1_266784_265990, NZ_CP036532_1_744692_743859, NZ_CP036532_1_404604_403465

Subsystem: L-lysine biosynthesis I